Nitrotoluene degradation - Desulfitobacterium dehalogenans
KEGG pathway ddh00633
Organism: Desulfitobacterium dehalogenans (Prokaryotes > Bacteria > Clostridia > Desulfitobacterium)
Genes are placed on KEGG's reference pathway by orthology. The organism may not use every step.
Class: Metabolism > Xenobiotics biodegradation and metabolism

Reactions
- 2,4-Diamino-6-nitrotoluene <=> 2,4-Diamino-6-hydroxylaminotoluene (R08034, EC 1.12.99.6, 1.2.7.1, 1.2.7.4). Catalysed by pyruvate ferredoxin oxidoreductase alpha subunit: Desde_2139; pyruvate ferredoxin oxidoreductase beta subunit: Desde_2140; pyruvate ferredoxin oxidoreductase delta subunit: Desde_2138; pyruvate ferredoxin oxidoreductase gamma subunit: Desde_2141; anaerobic carbon-monoxide dehydrogenase iron sulfur subunit: Desde_2609, Desde_3263; anaerobic carbon-monoxide dehydrogenase catalytic subunit: Desde_1134, Desde_2256, Desde_3264; hydrogenase large subunit: Desde_0671, Desde_2814; hydrogenase small subunit: Desde_0672, Desde_2203, Desde_2734, Desde_2813.
- 2,4-Diamino-6-hydroxylaminotoluene <=> 2,4,6-Triaminotoluene (R08035, EC 1.8.1.22). Catalysed by dissimilatory sulfite reductase alpha subunit: Desde_0266; dissimilatory sulfite reductase beta subunit: Desde_0267.
